Fluorobenzoate degradation - Streptomyces antimycoticus
KEGG pathway sant00364
Organism: Streptomyces antimycoticus (Prokaryotes > Bacteria > Actinomycetota > Streptomyces)
Derived from the reference map by orthology, which does not show that the pathway is active here.
Only part of this genome's gene assignments is listed here.
Class: Metabolism > Xenobiotics biodegradation and metabolism

Reactions:
2-Bromomaleylacetate => 2-Maleylacetate. 2-Bromomaleylacetate + NADH + H+ <=> 2-Maleylacetate + NAD+ + Bromide (R07781, EC 1.3.1.32). Catalysed by maleylacetate reductase: QR300_03070.
Bromoxynil => 3,5-Dibromo-4-hydroxybenzamide. Bromoxynil + H2O <=> 3,5-Dibromo-4-hydroxybenzamide (R07780, EC 4.2.1.84). Catalysed by nitrile hydratase subunit alpha: nthA (QR300_35820), nthA (QR300_37820); nitrile hydratase subunit beta: nthB (QR300_37815).
5-Fluoromuconolactone => 2-Maleylacetate. 5-Fluoromuconolactone + H2O <=> 2-Maleylacetate + Hydrofluoric acid (R08120, EC 3.1.1.45). Catalysed by carboxymethylenebutenolidase: QR300_00890, QR300_38225, QR300_40040.
4-Fluoromuconolactone => 2-Maleylacetate. 4-Fluoromuconolactone + H2O <=> 2-Maleylacetate + Hydrofluoric acid (R08121, EC 3.1.1.45). Catalysed by carboxymethylenebutenolidase: QR300_00890, QR300_38225, QR300_40040.
